Arachidonic acid metabolism - Diospyros lotus (date-plum)
KEGG pathway dlt00590
Organism: Diospyros lotus (date-plum) (Eukaryotes > Plants > Eudicots > Ebony family)
The steps and any description are KEGG's general ones. This genome's genes are matched to them by orthology.
Only part of this genome's gene assignments is listed here.
Class: Metabolism > Lipid metabolism

## Reactions
Phosphatidylcholine <=> Arachidonate. Phosphatidylcholine + H2O <=> 1-Acyl-sn-glycero-3-phosphocholine + Arachidonate (R01317, EC 3.1.1.4). Catalysed by secretory phospholipase A2: 127805883; TAG lipase / steryl ester hydrolase / phospholipase A2 / LPA acyltransferase: 127788599.
Prostaglandin H2 <=> Prostaglandin E2 (R02265, EC 5.3.99.3). Catalysed by microsomal prostaglandin-E synthase 2: 127807132.
Leukotriene A4 => Leukotriene B4. Leukotriene A4 + H2O <=> Leukotriene B4 (R03057, EC 3.3.2.6). Catalysed by leukotriene-A4 hydrolase: 127810664.
Leukotriene C4 => Leukotriene D4. Leukotriene C4 + H2O <=> Leukotriene D4 + L-Glutamate (R09875, EC 3.4.19.14). Catalysed by gamma-glutamyltranspeptidase / glutathione hydrolase / leukotriene-C4 hydrolase: 127791334, 127804955, 127806621.
